MapMan bin: Protein biosynthesis > ribosome biogenesis > large ribosomal subunit (LSU) > LSU processome
Species: Brachypodium distachyon
Database: MapMan bin assignment (PLAZA 5.0)
Identifier: 17.1.2.2
Parent bin: Protein biosynthesis > ribosome biogenesis > large ribosomal subunit (LSU)
Child terms with annotated genes: Protein biosynthesis > ribosome biogenesis > large ribosomal subunit (LSU) > LSU processome > pre-60S ribosomal subunit nuclear assembly (22); Protein biosynthesis > ribosome biogenesis > large ribosomal subunit (LSU) > LSU processome > pre-60S ribosomal subunit nuclear export (10); Protein biosynthesis > ribosome biogenesis > large ribosomal subunit (LSU) > LSU processome > 60S ribosomal subunit cytoplasmic maturation (10)

Protein biosynthesis > ribosome biogenesis > large ribosomal subunit (LSU) > LSU processome > pre-60S ribosomal subunit nuclear assembly (22):
Bradi1g47490, LOC100822652, LOC100829322, LOC100830205, LOC100830935, LOC100831318, LOC100832516, LOC100832812, LOC100833212, LOC100833727, LOC100834313, LOC100838203, LOC100838384, LOC100838821, LOC100839231, LOC100839587, LOC100842829, LOC100843279, LOC100843754, LOC100843947, LOC100844203, LOC100844442

Protein biosynthesis > ribosome biogenesis > large ribosomal subunit (LSU) > LSU processome > pre-60S ribosomal subunit nuclear export (10):
Bradi2g61273 LOC100825110 LOC100825625 LOC100830549 LOC100834623 LOC100835245 LOC100838239 LOC100841634 LOC100846236 LOC104583519

Protein biosynthesis > ribosome biogenesis > large ribosomal subunit (LSU) > LSU processome > 60S ribosomal subunit cytoplasmic maturation (10):
Bradi1g18120, LOC100822687, LOC100826654, LOC100828769, LOC100829536, LOC100831003, LOC100833497, LOC100834982, LOC100836287, LOC100846580
